Protein modification > glycosylation
Zea mays, MapMan bin assignment (PLAZA 5.0)

Identifier: 18.1
Parent bin: Protein modification
Child terms with annotated genes: Protein modification > glycosylation > N-linked glycosylation (61); Protein modification > glycosylation > O-linked glycosylation (23); Protein modification > glycosylation > C-linked glycosylation (5)

Protein modification > glycosylation > N-linked glycosylation (61):
- LOC100191802 (dolichyl-diphosphooligosaccharide--protein glycosyltransferase 48 kDasubunit)
- LOC100192699 (oligosaccharyl transferase STT3 subunit)
- LOC100194221 (dolichol-phosphate mannosyltransferase-related)
- LOC100194237 (uncharacterized LOC100194237)
- LOC100217123 (Dolichyl-diphosphooligosaccharide--protein glycosyltransferase subunit STT3A)
- LOC100217271 (UDP-N-acetylglucosamine transferase subunit alg13)
- LOC100272978 (uncharacterized LOC100272978)
- LOC100273013 (uncharacterized LOC100273013)
- LOC100273557 (3-alpha-L-fucosyltransferase)
- LOC100273881 (uncharacterized LOC100273881)
- LOC100274092 (dolichyl-diphosphooligosaccharide--protein glycosyltransferase 48 kDasubunit)
- LOC100274149 (OSJNBa0059D20.8-like protein)
- LOC100274447 (uncharacterized LOC100274447)
- LOC100274497 (uncharacterized LOC100274497)
- LOC100274516 (uncharacterized LOC100274516)
- LOC100276550 (uncharacterized LOC100276550)
- LOC100276684 (Dol-P-Man:Man(5)GlcNAc(2)-PP-Dol alpha-13-mannosyltransferase)
- LOC100277104 (uncharacterized LOC100277104)
- LOC100278369 (putative dolichyl pyrophosphate Man9GlcNAc2 alpha-13-glucosyltransferase)
- LOC100279293 (uncharacterized LOC100279293)
- LOC100279297 (uncharacterized LOC100279297)
- LOC100279534 (uncharacterized LOC100279534)
- LOC100279808 (uncharacterized LOC100279808)
- LOC100279881 (Dolichyl-diphosphooligosaccharide--protein glycosyltransferase subunit STT3A)
- LOC100279928 (uncharacterized LOC100279928)
- LOC100280032 (uncharacterized LOC100280032)
- LOC100280178 (uncharacterized LOC100280178)
- LOC100280704 (beta-hexosaminidase)
- LOC100281192 (Beta-hexosaminidase 1)
- LOC100281216 (UDP-N-acetylglucosamine--dolichyl-phosphate N-acetylglucosaminephosphotransferase)
- LOC100282286 (uncharacterized LOC100282286)
- LOC100282442 (dolichyl-P-Man Man)
- LOC100282615 (Dol-P-Man:Man(6)GlcNAc(2)-PP-Dol alpha-12-mannosyltransferase)
- LOC100282626 (beta-1,4-mannosyltransferase)
- LOC100282884 (Dolichyl-diphosphooligosaccharide--protein glycosyltransferase 67 kDa subunit)
- LOC100283522 (undecaprenyl pyrophosphate synthetase)
- LOC100284572 (undecaprenyl pyrophosphate synthetase)
- LOC100285254 (dolichyl-diphosphooligosaccharide--protein glycosyltransferase 67 kDa subunit)
- LOC100285424 (UDP-N-acetylglucosamine transferase subunit ALG14)
- LOC100285459 (undecaprenyl pyrophosphate synthetase)
- LOC100381400 (beta-12-N-acetylglucosaminyltransferase II)
- LOC100382512 (Dolichyl-diphosphooligosaccharide--protein glycosyltransferase subunit STT3B)
- LOC100382966 (lipid transporters)
- LOC100383593 (putative glucan 13-alpha-glucosidase)
- LOC100384825 (Dol-P-Glc:Glc(2)Man(9)GlcNAc(2)-PP-Dol alpha-12-glucosyltransferase)
- LOC100502028 (polyprenol reductase 1)
- LOC100502340 (uncharacterized LOC100502340)
- LOC103625752 (dolichyl-diphosphooligosaccharide--protein glycosyltransferase subunit 1A-like)
- LOC103626608 (dolichol kinase EVAN)
- LOC103627568 (probable dolichyl pyrophosphate Glc1Man9GlcNAc2 alpha-1,3-glucosyltransferase)
- LOC103629937 (beta-1,3-galactosyltransferase GALT1)
- LOC103629954 (alpha-mannosidase 2)
- LOC103630365 (beta-hexosaminidase 3)
- LOC103652327 (alpha-glucosidase 2)
- LOC541686 (false DAD1)
- LOC732742 (4-alpha-L-fucosyltransferase)
- LOC732746 (beta-1,2-xylosyltransferase)
- LOC778434 (core alpha 1,3-fucosyltransferase)
- Zm00001eb058290
- Zm00001eb071480
- Zm00001eb380920

Protein modification > glycosylation > O-linked glycosylation (23):
LOC100283067, LOC100276099, LOC100191478, LOC103644199, Zm00001eb040420, LOC100276419, LOC103625798, LOC100382271, LOC100272858, LOC100192098, LOC100281660, LOC100217131, LOC100191799, LOC100281382, LOC100276855, LOC103648223, LOC100272274, LOC100381672, LOC100193226, LOC100275624, LOC100280586, LOC100283552, LOC100191509

Protein modification > glycosylation > C-linked glycosylation (5):
LOC100217220, LOC100281608, LOC100282556, LOC100191917, UGT708A6
